Pathway: Galactose metabolism - Methanosarcina sediminis Mfa9
KEGG pathway msds00052
Organism: Methanosarcina sediminis Mfa9
Derived from the reference map by orthology, which does not show that the pathway is active here.
Only part of this genome's gene assignments is listed here.
Class: Metabolism > Carbohydrate metabolism

[Reactions]
  D-Glucose 1-phosphate <=> alpha-D-Glucose 6-phosphate (R00959, EC 5.4.2.2). Catalysed by phosphomannomutase / phosphoglucomutase: glmM (ACSAZK_11065).
